One subsystem of 1499973.35 (emmamglass/ProbioticsAndWomensHealth), a genome-scale metabolic model of Escherichia marmotae: 12 reactions and 31 genes.
The model file names no subsystems; reactions are grouped by the subsystem or pathway that their identifiers have in BiGG, VMH, KEGG or MetaCyc, so a group may be only a fragment of its pathway.
Identifiers like ema:C1192_09045 are KEGG genes, often of other species, which seem to stand in for this genome's matching genes.

1. Succinate Thiokinase, EC 6.2.1.5
   Succinate + ATP + CoA <=> Succinyl-CoA + ADP + Phosphate  (cytosol)
   Genes: ema:C1192_09045 or cma:Cmaq_1221 or asc:ASAC_1072 or mtt:Ftrac_1148 or ema:C1192_09040

2. 2-oxoacid dehydrogenase family protein, EC 2.3.1.61
   Succinyl-CoA + Dihydrolipoamide-E <=> S-Succinyldihydrolipoamide-E + CoA  (cytosol)
   Genes: ema:C1192_09060

3. 2-oxoglutarate dehydrogenase E1 component, putative / oxoglutarate decarboxylase, putative / alpha-ketoglutaric dehydrogenase, putative, EC 1.2.4.2
   Enzyme N6-(lipoyl)lysine + 3-Carboxy-1-hydroxypropyl-ThPP <=> S-Succinyldihydrolipoamide-E + TPP  (cytosol)
   Genes: ema:C1192_09065

4. 2-Oxoglutarate Dehydrogenase E1 Component, Putative / Oxoglutarate Decarboxylase, Putative / Alpha-Ketoglutaric Dehydrogenase, Putative, EC 1.2.4.2
   2-Oxoglutarate + TPP + H+ => 3-Carboxy-1-hydroxypropyl-ThPP + CO2  (cytosol)
   Genes: ema:C1192_09065

5. Complex_II, EC 1.3.5.1
   Q + Succinate <=> Fumarate + QH2  (cytosol)
   Genes: eco:b4152 or ebc:C2U52_11175 or ecf:ECH74115_0813 or lhk:LHK_02418 or ema:C1192_09080 or eco:b4153 or pdz:HHA33_05010 or lpl:lp_3491 or ema:C1192_19225 or ema:C1192_09075 or ema:C1192_09070 or ema:C1192_19210

6. Fumarate Hydratase, EC 4.2.1.2
   L-Malate <=> H2O + Fumarate  (cytosol)
   Genes: ema:C1192_19395 or ccv:CCV52592_0433 or ema:C1192_04200 or eco:b1612 or ema:C1192_08710

7. Malate Dehydrogenase (Nad), EC 1.1.1.299, 1.1.1.37
   NAD + L-Malate <=> NADH + Oxaloacetate + H+  (cytosol)
   Genes: ema:C1192_14070

8. Citrate Synthase, EC 2.3.3.1, 2.3.3.16, 2.3.3.3
   H2O + Acetyl-CoA + Oxaloacetate => CoA + H+ + Citrate  (cytosol)
   Genes: ema:C1192_09100

9. Aconitate Hydratase, EC 4.2.1.3, 4.2.1.4
   Citrate <=> H2O + cis-Aconitate  (cytosol)
   Genes: ema:C1192_12380 or eln:NRG857_03425 or ema:C1192_05675 or hyf:DTO96_101282

10. Aconitate Hydratase, Cytoplasmic, Putative / Citrate Hydro-Lyase/Aconitase, Putative, EC 4.2.1.3
   cis-Aconitate + H2O <=> Isocitrate  (cytosol)
   Genes: ema:C1192_12380 or eln:NRG857_03425 or ema:C1192_05675 or hyf:DTO96_101282

11. Isocitrate:Nadp+ Oxidoreductase, EC 1.1.1.42
   Isocitrate + NADP <=> NADPH + H+ + Oxalosuccinate  (cytosol)
   Genes: eco:b1136

12. IDH (ambiguous), EC 1.1.1.42, 4.1.1.-
   Oxalosuccinate + H+ => CO2 + 2-Oxoglutarate  (cytosol)
   Genes: eco:b1136

Subsystem: Citrate cycle (TCA cycle)